Molybdopterin biosynthesis in Methylotenera oryzisoli

Class: Cofactor biosynthesis. Proteins placed by automatic annotation (unreviewed entries).

Member: molybdopterin synthase (EC 2.8.1.12). Genes: C3Y98_06155 (A0A4Y9VRC5)
  2 [molybdopterin-synthase sulfur-carrier protein]-C-terminal-Gly-aminoethanethioate + cyclic pyranopterin phosphate + H2O = molybdopterin + 2 [molybdopterin-synthase sulfur-carrier protein]-C-terminal Gly-Gly + 2 H(+) [RHEA:26333]
Member: molybdopterin adenylyltransferase (EC 2.7.7.75). Genes: C3Y98_10495 (A0A4Y9VQC9)
  molybdopterin + ATP + H(+) = adenylyl-molybdopterin + diphosphate [RHEA:31331]
Member: molybdopterin molybdotransferase (EC 2.10.1.1). Genes: C3Y98_11175 (A0A4Y9VPF6)
  adenylyl-molybdopterin + molybdate = Mo-molybdopterin + AMP + H(+) [RHEA:35047]
Member: GTP 3',8-cyclase (EC 4.1.99.22). Genes: moaA (C3Y98_11165, A0A4Y9VPQ8)
  GTP + AH2 + S-adenosyl-L-methionine = (8S)-3',8-cyclo-7,8-dihydroguanosine 5'-triphosphate + 5'-deoxyadenosine + L-methionine + A + H(+) [RHEA:49576]
Member: cyclic pyranopterin monophosphate synthase (EC 4.6.1.17). Genes: moaC (C3Y98_03325, A0A4Y9VUT1)
  (8S)-3',8-cyclo-7,8-dihydroguanosine 5'-triphosphate = cyclic pyranopterin phosphate + diphosphate [RHEA:49580]
Other members. Genes: moaD (C3Y98_06160, A0A4Y9VSC8)
